MapMan bin: Secondary metabolism > terpenoids > carotenoid biosynthesis > xanthophylls
Species: Helianthus annuus
Database: MapMan bin assignment (PLAZA 5.0)
Identifier: 9.1.6.2
Parent bin: Secondary metabolism > terpenoids > carotenoid biosynthesis
Child terms with annotated genes: Secondary metabolism > terpenoids > carotenoid biosynthesis > xanthophylls > carotenoid hydroxylase activities (4); Secondary metabolism > terpenoids > carotenoid biosynthesis > xanthophylls > violaxanthin de-epoxidase (VDE) (1); Secondary metabolism > terpenoids > carotenoid biosynthesis > xanthophylls > zeaxanthin epoxidase (ZEP) (2); Secondary metabolism > terpenoids > carotenoid biosynthesis > xanthophylls > neoxanthin synthase (ABA4) (2); Secondary metabolism > terpenoids > carotenoid biosynthesis > xanthophylls > neoxanthin biosynthesis cofactor (NXD1) (3)

Secondary metabolism > terpenoids > carotenoid biosynthesis > xanthophylls > carotenoid hydroxylase activities (4):
HanXRQChr01g0025791, HanXRQChr01g0028241, HanXRQChr15g0494071, HanXRQChr17g0559051

Secondary metabolism > terpenoids > carotenoid biosynthesis > xanthophylls > violaxanthin de-epoxidase (VDE) (1):
- HanXRQChr13g0406621

Secondary metabolism > terpenoids > carotenoid biosynthesis > xanthophylls > zeaxanthin epoxidase (ZEP) (2):
HanXRQChr04g0117341 HanXRQChr12g0378831

Secondary metabolism > terpenoids > carotenoid biosynthesis > xanthophylls > neoxanthin synthase (ABA4) (2):
- HanXRQChr12g0376541
- HanXRQChr15g0471501

Secondary metabolism > terpenoids > carotenoid biosynthesis > xanthophylls > neoxanthin biosynthesis cofactor (NXD1) (3):
HanXRQChr08g0210391, HanXRQChr08g0210441, HanXRQChr12g0363371
